Fatty acid biosynthesis in Salinispira pacifica

Class: Lipid metabolism. Proteins placed by automatic annotation (unreviewed entries).

Member: beta-ketoacyl-[acyl-carrier-protein] synthase III (EC 2.3.1.180). Genes: fabH (L21SP2_0151, V5WDC0), fabH (L21SP2_2892, V5WKR8)
  malonyl-[ACP] + acetyl-CoA + H(+) = 3-oxobutanoyl-[ACP] + CO2 + CoA [RHEA:12080]
Member: 3-oxoacyl-[acyl-carrier-protein] reductase (EC 1.1.1.100). Genes: L21SP2_0154 (V5WCS2)
  a (3R)-hydroxyacyl-[ACP] + NADP(+) = a 3-oxoacyl-[ACP] + NADPH + H(+) [RHEA:17397]
Member: trans-2-enoyl-CoA reductase (NAD(+)) (EC 1.3.1.44). Genes: fabV (L21SP2_1616, V5WIM4)
  a 2,3-saturated acyl-CoA + NAD(+) = a (2E)-enoyl-CoA + NADH + H(+) [RHEA:18177]
Member: beta-ketoacyl-[acyl-carrier-protein] synthase I (EC 2.3.1.41); beta-ketoacyl-[acyl-carrier-protein] synthase II (EC 2.3.1.179). Genes: L21SP2_0155 (V5WDG9), L21SP2_0425 (V5WDJ3), L21SP2_2898 (V5WM84)
  a fatty acyl-[ACP] + malonyl-[ACP] + H(+) = a 3-oxoacyl-[ACP] + holo-[ACP] + CO2 [RHEA:22836]
  (9Z)-hexadecenoyl-[ACP] + malonyl-[ACP] + H(+) = 3-oxo-(11Z)-octadecenoyl-[ACP] + holo-[ACP] + CO2 [RHEA:55040]
Other members. Genes: L21SP2_1111 (V5WH93), acpP (L21SP2_1752, V5WIY9)
